Glutathione metabolism in Mycobacterium shimoidei

Class: Sulfur metabolism. Proteins placed by automatic annotation (unreviewed entries).

Member: gamma-glutamyltransferase (EC 2.3.2.2); glutathione gamma-glutamate hydrolase (EC 3.4.19.13). Genes: MSP7336_01715 (A0A375YXB0)
  an N-terminal (5-L-glutamyl)-[peptide] + an alpha-amino acid = 5-L-glutamyl amino acid + an N-terminal L-alpha-aminoacyl-[peptide] [RHEA:23904]
  glutathione + H2O = L-cysteinylglycine + L-glutamate [RHEA:28807]
  an S-substituted glutathione + H2O = an S-substituted L-cysteinylglycine + L-glutamate [RHEA:59468]
